Organism: Flavobacterium rhamnosiphilum. Proteins placed by automatic annotation (unreviewed entries).

Sub-pathway: chorismate from D-erythrose 4-phosphate and phosphoenolpyruvate
Step 3 of 7: 3-dehydroquinate dehydratase (EC 4.2.1.10). Genes: aroQ (E0I26_04000, A0A4R5FBB6)
  3-dehydroquinate = 3-dehydroshikimate + H2O [RHEA:21096]
Step 5 of 7: shikimate kinase (EC 2.7.1.71). Genes: aroK (E0I26_15540, A0A4R5F325)
  shikimate + ATP = 3-phosphoshikimate + ADP + H(+) [RHEA:13121]
Step 6 of 7: 3-phosphoshikimate 1-carboxyvinyltransferase (EC 2.5.1.19). Genes: aroA (E0I26_05160, A0A4R5FAL8)
  3-phosphoshikimate + phosphoenolpyruvate = 5-O-(1-carboxyvinyl)-3-phosphoshikimate + phosphate [RHEA:21256]
Step 7 of 7: chorismate synthase (EC 4.2.3.5). Genes: aroC (E0I26_07775, A0A4R5F971)
  5-O-(1-carboxyvinyl)-3-phosphoshikimate = chorismate + phosphate [RHEA:21020]

Pathway: chorismate biosynthesis (metabolic intermediate biosynthesis) in Flavobacterium rhamnosiphilum.
